L-methionine biosynthesis via de novo pathway in Microbotryum lychnidis-dioicae p1A1 Lamole

Class: Amino-acid biosynthesis. Proteins placed by automatic annotation (unreviewed entries).

Sub-pathway: L-homoserine from L-aspartate
Step 3 of 3: homoserine dehydrogenase (EC 1.1.1.3). Genes: MVLG_04924 (U5HCP6)
  L-homoserine + NADP(+) = L-aspartate 4-semialdehyde + NADPH + H(+) [RHEA:15761]

Not placed at a step:
Other members. Genes: MVLG_07203 (U5HJM3)
